One subsystem of Gut microbiome atlas model msp_1827, a genome-scale metabolic model of unclassified Bacteroidales (metagenomic species pangenome msp_1827): 23 reactions.
The model file names no subsystems; reactions are grouped by the subsystem or pathway that their identifiers have in BiGG, VMH, KEGG or MetaCyc, so a group may be only a fragment of its pathway.

reaction | equation | compartment | EC | gene rule | PMID
L-Arginine amidinohydrolase | H2O + L-Arginine => Ornithine + Urea | cytosol | 3.5.3.1 | - | -
L-Ornithine:2-oxo-acid aminotransferase | 2-Oxoglutarate + Ornithine <=> L-Glutamate + L-Glutamate5-semialdehyde | cytosol | 2.6.1.13 | - | -
putrescine:2-oxoglutarate aminotransferase | 2-Oxoglutarate + Putrescine <=> L-Glutamate + 4-Aminobutanal | cytosol | 2.6.1.29, 2.6.1.82 | - | -
N2-Acetyl-L-ornithine:2-oxoglutarate aminotransferase | 2-Oxoglutarate + N-Acetylornithine <=> L-Glutamate + 2-Acetamido-5-oxopentanoate | cytosol | 2.6.1.11 | - | -
N-Acetyl-L-glutamate-5-semialdehyde:NADP+ 5-oxidoreductase | NADP + Phosphate + 2-Acetamido-5-oxopentanoate <=> NADPH + n-acetylglutamyl-phosphate | cytosol | 1.2.1.38 | - | -
ATP:N-acetyl-L-glutamate 5-phosphotransferase | ATP + H+ + N-Acetyl-L-glutamate <=> ADP + n-acetylglutamyl-phosphate | cytosol | 2.7.2.8 | - | -
4-aminobutanal:NAD+ 1-oxidoreductase | H2O + NAD + 4-Aminobutanal => NADH + 2 H+ + GABA | cytosol | 1.2.1.19, 1.2.1.3 | - | -
alpha-Aminobutyryl histidine hydrolase | H2O + Homocarnosine <=> L-Histidine + GABA | cytosol | 3.4.13.3 | - | -
L-Glutamate 5-semialdehyde:NAD+ oxidoreductase | H2O + NAD + L-Glutamate5-semialdehyde => NADH + L-Glutamate + 2 H+ | cytosol | 1.5.1.12 | - | -
L-Glutamate-5-semialdehyde:NADP+ 5-oxidoreductase (phosphorylationg) | NADP + Phosphate + L-Glutamate5-semialdehyde <=> NADPH + L-Glutamyl 5-phosphate | cytosol | 1.2.1.41 | - | -
L-Arginine iminohydrolase | H2O + L-Arginine => NH3 + Citrulline | cytosol | 3.5.3.6 | - | -
L-Arginine,NADPH:oxygen oxidoreductase (nitric-oxide-forming) | 3 NADPH + 4 O2 + 2 L-Arginine + 3 H+ <=> 4 H2O + 3 NADP + 2 Citrulline + 2 NO | cytosol | 1.14.13.39 | - | -
L-Arginine carboxy-lyase | L-Arginine + H+ => CO2 + Agmatine | cytosol | 4.1.1.19 | - | -
Agmatine amidinohydrolase | H2O + Agmatine => Urea + Putrescine | cytosol | 3.5.3.11 | - | -
Agmatine iminohydrolase | H2O + Agmatine => NH3 + N-Carbamoylputrescine | cytosol | 3.5.3.12 | - | -
N-Carbamoylputrescine amidohydrolase | H2O + 2 H+ + N-Carbamoylputrescine => CO2 + NH3 + Putrescine | cytosol | 3.5.1.53 | - | -
N2-Acetyl-L-ornithine amidohydrolase | H2O + N-Acetylornithine => Acetate + Ornithine | cytosol | 3.5.1.14, 3.5.1.16 | - | -
succinyl-CoA:L-arginine N2-succinyltransferase | L-Arginine + Succinyl-CoA => CoA + H+ + N2-Succinyl-L-arginine | cytosol | 2.3.1.109 | - | -
4-Guanidinobutanamide amidohydrolase | H2O + 4-Guanidinobutanamide => NH3 + 4-Guanidinobutanoate | cytosol | 3.5.1.4 | - | -
L-erythro-4-Hydroxyglutamate:NAD+ oxidoreductase | H2O + NAD + L-4-Hydroxyglutamatesemialdehyde => NADH + 2 H+ + 4-Hydroxy-L-glutamate | cytosol | 1.5.1.12, 1.5.99.8 | - | -
L-1-Pyrroline-3-hydroxy-5-carboxylate:NAD+ oxidoreductase | NADH + H+ + 4-Hydroxy-L-glutamate => 2 H2O + NAD + 3-Hydroxy-L-1-pyrroline-5-carboxylate | cytosol | 1.5.1.12 | - | -
L-1-Pyrroline-3-hydroxy-5-carboxylate:NADP+ oxidoreductase | NADPH + H+ + 4-Hydroxy-L-glutamate => 2 H2O + NADP + 3-Hydroxy-L-1-pyrroline-5-carboxylate | cytosol | 1.5.1.12 | - | -
carbamoyl-phosphate:N2-succinyl-L-ornithine carbamoyltransferase | Carbamoylphosphate + N2-Succinyl-L-ornithine <=> Phosphate + N-Succinyl-L-citrulline | cytosol | 2.1.3.11 | - | -

Subsystem: Arginine and proline metabolism